L-carnitine degradation III in Minicystis rosea
Subsystem of Minicystis-rosea (paromita98/RECONSTRUCTION-OF-GENOME-SCALE-METABOLIC-MODEL), a genome-scale metabolic model of Minicystis rosea. It holds 4 reactions and 7 genes.

1. (S)-malate:NAD+ oxidoreductase (decarboxylating) (rxn00159_c0), EC 1.1.1.38
   NAD + L-Malate → CO2 + Pyruvate + NADH  (cytosol)
   Genes: NZ_CP016211_1_1560809_1559178 or NZ_CP016211_1_6827924_6826278

2. oxaloacetate carboxy-lyase (pyruvate-forming) (rxn00162_c0), EC 1.1.1.38
   H+ + Oxaloacetate → CO2 + Pyruvate  (cytosol)
   Genes: NZ_CP016211_1_12490814_12491818 or NZ_CP016211_1_1560809_1559178 or NZ_CP016211_1_6827924_6826278

3. Acetaldehyde:NADP+ oxidoreductase (rxn00507_c0), EC 1.2.1.4
   H2O + NADP + Acetaldehyde → 2 H+ + NADPH + Acetate  (cytosol)
   Genes: NZ_CP016211_1_13020387_13018873 or NZ_CP016211_1_14442872_14441367 or NZ_CP016211_1_6728974_6727532

4. 6-Oxohexanoate:NADP oxidoreductase (rxn03455_c0), EC 1.2.1.4
   H2O + NADP + 6-Oxohexanoate ⇌ 2 H+ + NADPH + Adipate  (cytosol)
   Genes: NZ_CP016211_1_13020387_13018873 or NZ_CP016211_1_14442872_14441367 or NZ_CP016211_1_6728941_6727532

Genes: NZ_CP016211_1_1560809_1559178, NZ_CP016211_1_6827924_6826278, NZ_CP016211_1_12490814_12491818, NZ_CP016211_1_13020387_13018873, NZ_CP016211_1_14442872_14441367, NZ_CP016211_1_6728974_6727532, NZ_CP016211_1_6728941_6727532